A KEGG organism pathway
Organism: Sturnira hondurensis (Eukaryotes > Animals > Mammals > Chiroptera)
The steps and any description are KEGG's general ones. This genome's genes are matched to them by orthology.

[Interactions and regulation (reference wiring, genes placed by orthology)]
The complex of C1S + 118977733 [C1QG] + C1R activates the complex of C4A + C2.
The complex of C4A + C2 activates C3.
CD80/CD86 activates CD28.
118981330 [MHC2] group (118981330 [MHC2], 118981732 [MHC2], 118982809 [MHC2], 118984928 [MHC2], 118991469 [MHC2], 118991472 [MHC2], 118991540 [MHC2], 118991542 [MHC2], 118999033 [MHC2], 118999034 [MHC2], 118999036 [MHC2], 118999037 [MHC2], 118999195 [MHC2]) activates 118995118 [TRAV].
CD40LG activates CD40.

[Genes]
ELANE (118984390): neutrophil elastase [K01327; EC 3.4.21.37]
C1R (119002277): complement C1r subcomponent isoform X1 [K01330; EC 3.4.21.41]
C1S (119002258): complement C1s subcomponent isoform X1 [K01331; EC 3.4.21.42]
C2 (118979560): complement C2 [K01332; EC 3.4.21.43]
TNF (118987585): tumor necrosis factor isoform X1 [K03156]
CD40 (118985558): tumor necrosis factor receptor superfamily member 5 isoform X1 [K03160]
CD40LG (118998089): CD40 ligand [K03161]
118977733: complement C1q subcomponent subunit C-like isoform X1 [K03988]
C4A (118979529): complement C4-A [K03989]
C3 (118984567): complement C3 [K03990]
C5 (118995981): complement C5 isoform X1 [K03994]
C6 (118998807): complement component C6 [K03995]
C7 (118998806): complement component C7 [K03996]
C8A (118984944): complement component C8 alpha chain isoform X1 [K03997]
C8B (118984943): complement component C8 beta chain [K03998]
C8G (118980126): complement component C8 gamma chain [K03999]
C9 (118998796): complement component C9 [K04000]
IFNG (118989641): interferon gamma [K04687]
GRIN2A (119002924): glutamate receptor ionotropic, NMDA 2A [K05209]
GRIN2B (118978468): glutamate receptor ionotropic, NMDA 2B [K05210]
CD80 (118986586): CD80 antigen [K05412]
CD86 (118990754): T-lymphocyte activation antigen CD86 isoform X1 [K05413]
IL10 (119001704): interleukin-10 [K05443]
ACTN4 (118976344): alpha-actinin-4 isoform X1 [K05699]
ACTN1 (118976594): alpha-actinin-1 isoform X1 [K05699]
118998950: alpha-actinin-4-like [K05699]
118979169: low affinity immunoglobulin gamma Fc receptor III [K06463]
CD28 (118985206): CD28 antigen [K06470]
118979127: low affinity immunoglobulin gamma Fc receptor II-a [K06472]
FCGR1A (118982019): high affinity immunoglobulin gamma Fc receptor I isoform X1 [K06498]
118981330: LOW QUALITY PROTEIN: HLA class II histocompatibility antigen, DP alpha 1 chain-like [K06752]
118981732: LOW QUALITY PROTEIN: HLA class II histocompatibility antigen, DP alpha 1 chain-like [K06752]
118982809: LOW QUALITY PROTEIN: RLA class II histocompatibility antigen, DP alpha-1 chain-like [K06752]
118984928: LOW QUALITY PROTEIN: RLA class II histocompatibility antigen, DP alpha-1 chain-like [K06752]
118991469: HLA class II histocompatibility antigen, DM beta chain isoform X1 [K06752]
118991472: HLA class II histocompatibility antigen, DM alpha chain isoform X1 [K06752]
118991540: LOW QUALITY PROTEIN: HLA class II histocompatibility antigen, DO beta chain-like [K06752]
118991542: uncharacterized protein LOC118991542 [K06752]
118999033: DLA class II histocompatibility antigen, DR-1 beta chain-like isoform X1 [K06752]
118999034: HLA class II histocompatibility antigen, DR alpha chain [K06752]
118999036: SLA class II histocompatibility antigen, DQ haplotype D alpha chain-like [K06752]
118999037: boLa class II histocompatibility antigen, DQB*0101 beta chain-like isoform X1 [K06752]
118999195: H-2 class II histocompatibility antigen, I-E beta chain-like [K06752]
TRIM21 (119002639): E3 ubiquitin-protein ligase TRIM21 isoform X1 [K10651; EC 2.3.2.27]
118995118: uncharacterized protein LOC118995118 [K10784]
SNRPB (118985612): small nuclear ribonucleoprotein B and B' [K11086]
SNRPD1 (118976961): small nuclear ribonucleoprotein D1 [K11087]
118985670: small nuclear ribonucleoprotein D1 [K11087]
SNRPD3 (119001886): small nuclear ribonucleoprotein D3 [K11088]
RO60 (119003247): 60 kDa SS-A/Ro ribonucleoprotein [K11089]
SSB (118985722): lupus La protein [K11090]
MACROH2A2 (118975319): core histone macro-H2A.2 [K11251]
118977898: histone H2A type 1-H-like [K11251]
H2AC11 (118977901): histone H2A type 1 [K11251]
118977902: histone H2A type 1 [K11251]
118977904: histone H2A type 1 [K11251]
118977906: histone H2A type 1-H [K11251]
H2AJ (118978342): histone H2A.J [K11251]
H2AZ1 (118979963): histone H2A.Z [K11251]
118981101: histone H2A-Bbd type 2/3-like [K11251]
118981102: histone H2A-Bbd type 2/3-like [K11251]
118981986: histone H2A type 2-A [K11251]
118982828: histone H2A [K11251]
H2AZ2 (118983474): histone H2A.V isoform X1 [K11251]
118990673: histone H2A type 1 [K11251]
118990676: histone H2A type 1-A-like [K11251]
118990691: histone H2A type 1-like [K11251]
118990694: histone H2A type 1 [K11251]
118990695: histone H2A type 1 [K11251]
118990696: histone H2A type 1 [K11251]
118990697: histone H2A type 1-like [K11251]
118990709: histone H2A type 1 [K11251]
118995073: histone H2A.Z-like [K11251]
MACROH2A1 (118996215): core histone macro-H2A.1 isoform X1 [K11251]
118996332: histone H2A-Bbd type 2/3-like [K11251]
118996333: histone H2A-Bbd type 2/3-like [K11251]
H2AX (119001918): histone H2AX [K11251]
H2AC25 (119002769): histone H2A type 3 [K11251]
H2BK1 (118975514): histone H2B type 2-E1 [K11252]
118977426: histone H2B subacrosomal variant-like [K11252]
118977897: histone H2B type 1-K [K11252]
118977905: histone H2B type 1-M-like [K11252]
118977907: histone H2B type 1-M [K11252]
H2BC12 (118977908): histone H2B type 1-K [K11252]
118977909: histone H2B type 1-M-like [K11252]
118977910: histone H2B type 1-C/E/F/G/I [K11252]
118981985: histone H2B type 2-E [K11252]
118982028: histone H2B type 2-F [K11252]
118982829: histone H2B [K11252]
118990674: histone H2B type 1-A [K11252]
118990675: histone H2B type 1-A [K11252]
118990698: histone H2B type 1-C/E/F/G/I [K11252]
118990699: histone H2B type 1-B-like [K11252]
118990700: histone H2B type 1-C/E/F/G/I [K11252]
118990701: histone H2B type 1-C/E/F/G/I-like [K11252]
118990702: histone H2B type 1-C/E/F/G/I [K11252]
118990703: histone H2B type 1-C/E/F/G/I [K11252]
118990710: histone H2B type 1-C/E/F/G/I [K11252]
118990711: histone H2B type 1-C/E/F/G/I [K11252]
118990720: histone H2B type 1-M-like [K11252]
118977896: histone H3.1 [K11253]
118977899: histone H3.1 [K11253]
118977900: histone H3.1 [K11253]
118981556: histone H3.3A [K11253]
118981932: uncharacterized protein LOC118981932 [K11253]
118982027: histone H3 [K11253]
118982826: histone H3 [K11253]
118990692: histone H3.1 [K11253]
118990693: histone H3.1 [K11253]
118990707: histone H3.1-like [K11253]
118990721: uncharacterized protein LOC118990721 [K11253]
118996181: histone H3.3C-like [K11253]
H3-3B (119000437): histone H3.3A [K11253]
H3-3A (119003148): histone H3.3A [K11253]
H3-4 (119003217): LOW QUALITY PROTEIN: histone H3.3C [K11253]
H4C9 (118977911): histone H4 [K11254]
118977912: histone H4 [K11254]
118982827: histone H4 [K11254]
118986237: histone H4 [K11254]
118990704: histone H4 [K11254]
118990705: histone H4 [K11254]
118990706: histone H4 [K11254]
118990712: histone H4 [K11254]
118990713: histone H4 [K11254]

Name of this pathway: Systemic lupus erythematosus - Sturnira hondurensis
KEGG pathway shon05322
Class: Human Diseases > Immune disease
